IMP biosynthesis via salvage pathway in Loktanella salsilacus

Class: Purine metabolism. Proteins placed by automatic annotation (unreviewed entries).

Sub-pathway: IMP from hypoxanthine
Step 1 of 1: hypoxanthine phosphoribosyltransferase (EC 2.4.2.8). Genes: SAMN04488004_102116 (A0A1I4CE89)
  GMP + diphosphate = guanine + 5-phospho-alpha-D-ribose 1-diphosphate [RHEA:25424]
  IMP + diphosphate = hypoxanthine + 5-phospho-alpha-D-ribose 1-diphosphate [RHEA:17973]
